# Pyruvate metabolism - Pseudomonas vanderleydeniana
KEGG pathway pvw00620
Organism: Pseudomonas vanderleydeniana (Prokaryotes > Bacteria > other Gammaproteobacteria > Pseudomonas)
Derived from the reference map by orthology, which does not show that the pathway is active here.
Class: Metabolism > Carbohydrate metabolism

Pyruvate oxidation, pyruvate => acetyl-CoA (module M00307, complete in this genome):
1) Pyruvate + Thiamin diphosphate => 2-(alpha-Hydroxyethyl)thiamine diphosphate. Pyruvate + Thiamin diphosphate <=> 2-(alpha-Hydroxyethyl)thiamine diphosphate + CO2 (R00014, EC 1.2.4.1). Catalysed by pyruvate dehydrogenase E1 component: aceE (HU752_003335), aceE (HU752_011040).
2) 2-(alpha-Hydroxyethyl)thiamine diphosphate + Enzyme N6-(lipoyl)lysine <=> [Dihydrolipoyllysine-residue acetyltransferase] S-acetyldihydrolipoyllysine + Thiamin diphosphate (R03270, EC 1.2.4.1). Catalysed by pyruvate dehydrogenase E1 component: aceE.
3) [Dihydrolipoyllysine-residue acetyltransferase] S-acetyldihydrolipoyllysine <=> Acetyl-CoA + Enzyme N6-(dihydrolipoyl)lysine. Acetyl-CoA + Enzyme N6-(dihydrolipoyl)lysine <=> CoA + [Dihydrolipoyllysine-residue acetyltransferase] S-acetyldihydrolipoyllysine (R02569, EC 2.3.1.12). Catalysed by pyruvate dehydrogenase E2 component (dihydrolipoyllysine-residue acetyltransferase): aceF (HU752_003330), HU752_013800.
* Alternative to steps 1-3: Pyruvate => Acetyl-CoA. Pyruvate + CoA + NAD+ <=> Acetyl-CoA + CO2 + NADH + H+ (R00209, EC 1.2.1.104). Catalysed by pyruvate dehydrogenase E1 component: aceE; dihydrolipoyl dehydrogenase: lpdA (HU752_000875), lpdA (HU752_021235), lpdA (HU752_025285); pyruvate dehydrogenase E2 component (dihydrolipoyllysine-residue acetyltransferase): aceF, HU752_013800.
4) Enzyme N6-(dihydrolipoyl)lysine <=> Enzyme N6-(lipoyl)lysine. Enzyme N6-(dihydrolipoyl)lysine + NAD+ <=> Enzyme N6-(lipoyl)lysine + NADH + H+ (R07618, EC 1.8.1.4). Catalysed by dihydrolipoyl dehydrogenase: lpdA.

C4-dicarboxylic acid cycle, NADP - malic enzyme type (module M00172, partly present):
1) Phosphoenolpyruvate => Oxaloacetate. Orthophosphate + Oxaloacetate <=> H2O + Phosphoenolpyruvate + CO2 (R00345, EC 4.1.1.31). Catalysed by phosphoenolpyruvate carboxylase: ppc (HU752_006775).
2) Oxaloacetate <=> (S)-Malate. Reaction R00343. No gene is listed for this step.
3) (S)-Malate <=> Pyruvate + CO2. (S)-Malate + NADP+ <=> Pyruvate + CO2 + NADPH + H+ (R00216, EC 1.1.1.40). Catalysed by malate dehydrogenase (oxaloacetate-decarboxylating)(NADP+): HU752_003010.
4) Pyruvate <=> Phosphoenolpyruvate. Reaction R00206. No gene is listed for this step.

Further reactions:
* Acetyl-CoA <=> Acetyl phosphate. Acetyl-CoA + Orthophosphate <=> CoA + Acetyl phosphate (R00230, EC 2.3.1.8). Catalysed by phosphate acetyltransferase: pta (HU752_027815).
* Pyruvate <=> Phosphoenolpyruvate. ATP + Pyruvate + H2O <=> AMP + Phosphoenolpyruvate + Orthophosphate (R00199, EC 2.7.9.2). Catalysed by pyruvate, water dikinase: ppsA (HU752_024910).
* Phosphoenolpyruvate => Pyruvate. ATP + Pyruvate <=> ADP + Phosphoenolpyruvate (R00200, EC 2.7.1.40). Catalysed by pyruvate kinase: pyk (HU752_008110), pyk (HU752_009385).
* Acetate <=> Acetyl adenylate. ATP + Acetate <=> Diphosphate + Acetyl adenylate (R00316, EC 6.2.1.1). Catalysed by acetyl-CoA synthetase: HU752_014230, acs (HU752_026120), acs (HU752_028620).
* Acetyl adenylate <=> Acetyl-CoA. Acetyl adenylate + CoA <=> AMP + Acetyl-CoA (R00236, EC 6.2.1.1). Catalysed by acetyl-CoA synthetase: HU752_014230, acs.
* Acetyl-CoA => Acetoacetyl-CoA. 2 Acetyl-CoA <=> CoA + Acetoacetyl-CoA (R00238, EC 2.3.1.9). Catalysed by acetyl-CoA C-acetyltransferase: HU752_004210, HU752_014240, HU752_014280, HU752_014335, HU752_017285, HU752_024250.
* Acetyl-CoA => (S)-Malate. (S)-Malate + CoA <=> Acetyl-CoA + H2O + Glyoxylate (R00472, EC 2.3.3.9). Catalysed by malate synthase: HU752_013635, HU752_029930.
* Pyruvate => Oxaloacetate. ATP + Pyruvate + HCO3- <=> ADP + Orthophosphate + Oxaloacetate (R00344, EC 6.4.1.1). Catalysed by pyruvate carboxylase subunit A: HU752_000665; pyruvate carboxylase subunit B: oadA (HU752_000660).
* Oxaloacetate => Pyruvate. Oxaloacetate <=> Pyruvate + CO2 (R00217, EC 4.1.1.112). Catalysed by oxaloacetate decarboxylase: HU752_022620.
* Pyruvate => Acetate. Pyruvate + Ubiquinone + H2O <=> Acetate + Ubiquinol + CO2 (R03145, EC 1.2.5.1). Catalysed by pyruvate dehydrogenase (quinone): HU752_020575.
* Acetate <=> Acetyl-CoA. Succinyl-CoA + Acetate <=> Acetyl-CoA + Succinate (R10343, EC 2.8.3.18). Catalysed by succinyl-CoA:acetate CoA-transferase: HU752_001600.
* Acetyl-CoA => Malonyl-CoA. ATP + Acetyl-CoA + HCO3- <=> ADP + Orthophosphate + Malonyl-CoA (R00742, EC 6.4.1.2). Catalysed by acetyl-CoA carboxylase, biotin carboxylase subunit: accC (HU752_004050); acetyl-CoA carboxylase carboxyl transferase subunit alpha: HU752_007000; acetyl-CoA carboxylase carboxyl transferase subunit beta: accD (HU752_010975); acetyl-CoA carboxylase biotin carboxyl carrier protein: accB (HU752_004055).
* Acetyl-CoA => alpha-Isopropylmalate. alpha-Isopropylmalate + CoA <=> Acetyl-CoA + 3-Methyl-2-oxobutanoic acid + H2O (R01213, EC 2.3.3.13). Catalysed by 2-isopropylmalate synthase: leuA (HU752_006380).
* (R)-Lactate => Pyruvate. (R)-Lactate + Acceptor <=> Pyruvate + Reduced acceptor (R00297, EC 1.1.99.6). Catalysed by D-lactate dehydrogenase: HU752_028810.
* (R)-Lactate <=> Pyruvate. (R)-Lactate + NAD+ <=> Pyruvate + NADH + H+ (R00704, EC 1.1.1.28). Catalysed by D-lactate dehydrogenase: HU752_025780.
* Oxaloacetate <=> Phosphoenolpyruvate. ATP + Oxaloacetate <=> ADP + Phosphoenolpyruvate + CO2 (R00341, EC 4.1.1.49). Catalysed by phosphoenolpyruvate carboxykinase (ATP): HU752_031080.
* Phosphoenolpyruvate => Pyruvate. Nucleoside triphosphate + Pyruvate <=> NDP + Phosphoenolpyruvate (R02320, EC 2.7.1.40). Catalysed by pyruvate kinase: pyk.
* (S)-Malate <=> Fumarate. (S)-Malate <=> Fumarate + H2O (R01082, EC 4.2.1.2). Catalysed by fumarate hydratase, class I: HU752_008090; fumarate hydratase, class II: HU752_009670, fumC (HU752_022630), HU752_027955.
* (S)-Malate <=> Oxaloacetate. (S)-Malate + FAD <=> Oxaloacetate + FADH2 (R01257, EC 1.1.5.4). Catalysed by malate dehydrogenase (quinone): mqo (HU752_005610), mqo (HU752_014565).
* (S)-Lactate => Pyruvate. (S)-Lactate + 2 Ferricytochrome c <=> Pyruvate + 2 Ferrocytochrome c + 2 H+ (R00196, EC 1.1.2.3). Catalysed by L-lactate dehydrogenase (cytochrome): lldD (HU752_028805).
* Ethanol <=> Acetaldehyde. Ethanol + NADP+ <=> Acetaldehyde + NADPH + H+ (R00746, EC 1.1.1.2). Catalysed by alcohol dehydrogenase (NADP+): HU752_012840, HU752_024330.
* Acetaldehyde <=> Acetate. Acetaldehyde + NAD+ + H2O <=> Acetate + NADH + H+ (R00710, EC 1.2.1.3). Catalysed by aldehyde dehydrogenase (NAD+): HU752_010840.
* Acetaldehyde <=> Acetate. Acetaldehyde + NADP+ + H2O <=> Acetate + NADPH + H+ (R00711, EC 1.2.1.-). Catalysed by aldehyde dehydrogenase: HU752_028960.
* Ethanol <=> Acetaldehyde. Ethanol + NAD+ <=> Acetaldehyde + NADH + H+ (R00754, EC 1.1.1.1). Catalysed by alcohol dehydrogenase: HU752_021660; S-(hydroxymethyl)glutathione dehydrogenase / alcohol dehydrogenase: HU752_007040; alcohol dehydrogenase: yiaY (HU752_008075).
* (R)-S-Lactoylglutathione => (R)-Lactate. (R)-S-Lactoylglutathione + H2O <=> Glutathione + (R)-Lactate (R01736, EC 3.1.2.6). Catalysed by hydroxyacylglutathione hydrolase: HU752_005730, gloB (HU752_010465).
* (R)-Lactaldehyde <=> Methylglyoxal. (R)-Lactaldehyde + NAD+ <=> Methylglyoxal + NADH + H+ (R02527, EC 1.1.1.79). Catalysed by glyoxylate/hydroxypyruvate reductase: HU752_011740.
* (R)-S-Lactoylglutathione <=> Methylglyoxal. (R)-S-Lactoylglutathione <=> Glutathione + Methylglyoxal (R02530, EC 4.4.1.5). Catalysed by lactoylglutathione lyase: gloA (HU752_017915).
* Ethanol => Acetaldehyde. Ethanol + Ubiquinone <=> Acetaldehyde + Ubiquinol (R09479, EC 1.1.5.5). Catalysed by alcohol dehydrogenase (quinone), cytochrome c subunit: HU752_013880, HU752_021720.

Other genes on the map:
* HU752_027560: D-glycerate dehydrogenase [K00090; EC 1.1.1.79, 1.1.1.81, 1.1.1.215]
* HU752_013275: acetate--CoA ligase family protein

Modules complete in this genome:
* Pyruvate oxidation, pyruvate => acetyl-CoA (M00307)
